Pathway: Biotin metabolism - Pseudocoprococcus catus
KEGG pathway cct00780
Organism: Pseudocoprococcus catus (Prokaryotes > Bacteria > Clostridia > Pseudocoprococcus)
Projected from a reference pathway through KEGG orthologs, so not all of it need apply to this organism.
Class: Metabolism > Metabolism of cofactors and vitamins

[Pimeloyl-ACP biosynthesis, BioC-BioH pathway, malonyl-ACP => pimeloyl-ACP (module M00572, partly present)]
1. Malonyl-[acyl-carrier protein] => Malonyl-[acp] methyl ester. Reaction R09543. No gene is listed for this step.
2. Malonyl-[acp] methyl ester => 3-Ketoglutaryl-[acp] methyl ester. Malonyl-[acp] methyl ester + Malonyl-[acyl-carrier protein] <=> 3-Ketoglutaryl-[acp] methyl ester + CO2 + Acyl-carrier protein (R10115, EC 2.3.1.179). Catalysed by 3-oxoacyl-[acyl-carrier-protein] synthase II: CC1_24300.
3. 3-Ketoglutaryl-[acp] methyl ester => 3-Hydroxyglutaryl-[acp] methyl ester. 3-Ketoglutaryl-[acp] methyl ester + NADPH + H+ <=> 3-Hydroxyglutaryl-[acp] methyl ester + NADP+ (R10116, EC 1.1.1.100). Catalysed by 3-oxoacyl-[acyl-carrier protein] reductase: CC1_00450, CC1_24310.
4. 3-Hydroxyglutaryl-[acp] methyl ester => Enoylglutaryl-[acp] methyl ester. 3-Hydroxyglutaryl-[acp] methyl ester <=> Enoylglutaryl-[acp] methyl ester + H2O (R10117, EC 4.2.1.59). Catalysed by 3-hydroxyacyl-[acyl-carrier-protein] dehydratase: CC1_24280.
5. Enoylglutaryl-[acp] methyl ester => Glutaryl-[acp] methyl ester. Reaction R10118. No gene is listed for this step.
6. Glutaryl-[acp] methyl ester => 3-Ketopimeloyl-[acp] methyl ester. Glutaryl-[acp] methyl ester + Malonyl-[acyl-carrier protein] <=> 3-Ketopimeloyl-[acp] methyl ester + CO2 + Acyl-carrier protein (R10119, EC 2.3.1.179). Catalysed by 3-oxoacyl-[acyl-carrier-protein] synthase II: CC1_24300.
7. 3-Ketopimeloyl-[acp] methyl ester => 3-Hydroxypimeloyl-[acp] methyl ester. 3-Ketopimeloyl-[acp] methyl ester + NADPH + H+ <=> 3-Hydroxypimeloyl-[acp] methyl ester + NADP+ (R10120, EC 1.1.1.100). Catalysed by 3-oxoacyl-[acyl-carrier protein] reductase: CC1_00450, CC1_24310.
8. 3-Hydroxypimeloyl-[acp] methyl ester => Enoylpimeloyl-[acp] methyl ester. 3-Hydroxypimeloyl-[acp] methyl ester <=> Enoylpimeloyl-[acp] methyl ester + H2O (R10121, EC 4.2.1.59). Catalysed by 3-hydroxyacyl-[acyl-carrier-protein] dehydratase: CC1_24280.
9. Enoylpimeloyl-[acp] methyl ester => Pimeloyl-[acyl-carrier protein] methyl ester. Reaction R10122. No gene is listed for this step.
10. Pimeloyl-[acyl-carrier protein] methyl ester => Pimeloyl-[acyl-carrier protein]. Reaction R09725. No gene is listed for this step.

[Further reactions]
Dethiobiotin => Biotin. Dethiobiotin + Sulfur donor + 2 S-Adenosyl-L-methionine + 2 e- + 2 H+ <=> Biotin + 2 L-Methionine + 2 5'-Deoxyadenosine (R01078, EC 2.8.1.6). Catalysed by biotin synthase: CC1_23910.
Biotin => Biotinyl-5'-AMP. ATP + Biotin <=> Diphosphate + Biotinyl-5'-AMP (R01074, EC 6.3.4.15). Catalysed by BirA family transcriptional regulator, biotin operon repressor / biotin---[acetyl-CoA-carboxylase] ligase: CC1_01930.
Biotinyl-5'-AMP => Holo-[carboxylase]. Biotinyl-5'-AMP + Apo-[carboxylase] <=> AMP + Holo-[carboxylase] (R05145, EC 6.3.4.15). Catalysed by BirA family transcriptional regulator, biotin operon repressor / biotin---[acetyl-CoA-carboxylase] ligase: CC1_01930.
